# Phosphotransferase system (PTS) - Brachyspira pilosicoli WesB
KEGG pathway bpw02060
Organism: Brachyspira pilosicoli WesB (Prokaryotes > Bacteria > Spirochaetota > Brachyspira)
The steps and any description are KEGG's general ones. This genome's genes are matched to them by orthology.
Class: Environmental Information Processing > Membrane transport

[Interactions and regulation (reference wiring, genes placed by orthology)]
  ptsI/WESB_1609 [ptsI] activates WESB_2126 [ptsH]/WESB_0458 [ptsH]/WESB_1511 [ptsH] by phosphorylation.
  WESB_2126 [ptsH]/WESB_0458 [ptsH]/WESB_1511 [ptsH] activates WESB_0807 [crr], nagE, the complex of WESB_1816 [malX] + WESB_0807 [crr], WESB_2283 [scrA], WESB_0143 [bglF], the complex of WESB_0462 [celB] group (WESB_0462 [celB], WESB_0463 [celB], WESB_1065 [celB], WESB_0240 [celB], WESB_0241 [celB], WESB_0242 [celB]) + WESB_0460 [celA] + WESB_0466 [celC], WESB_1272 [manXa], WESB_1271 [agaB], the complex of WESB_2432 [ulaA]/WESB_2437 [ulaA] + ptsN1 + sgaB/sgaB1/WESB_0931 [ulaB], WESB_1269 [gfrD] and WESB_1889 [ptsG] by phosphorylation.
  WESB_0807 [crr] is linked to D-Glucose 6-phosphate (relation type not given).
  WESB_1272 [manXa] is linked to D-Mannose 6-phosphate (relation type not given).
  WESB_1889 [ptsG] is linked to D-Glucose 6-phosphate (relation type not given).
  nagE is linked to N-Acetyl-D-glucosamine 6-phosphate (relation type not given).
  The complex of WESB_1816 [malX] + WESB_0807 [crr] is linked to Maltose 6'-phosphate/D-Glucose 6-phosphate (relation type not given).
  WESB_1269 [gfrD] is linked to Fructoselysine 6-phosphate/Glucoselysine-6-phosphate (relation type not given).
  WESB_0143 [bglF] is linked to Arbutin 6-phosphate/Salicin 6-phosphate (relation type not given).
  WESB_2283 [scrA] is linked to Sucrose 6-phosphate (relation type not given).
  WESB_0807 [crr] is linked to Arbutin 6-phosphate/Salicin 6-phosphate/6-Phospho-beta-D-glucosyl-(1,4)-D-glucose (relation type not given).
  WESB_1271 [agaB] is linked to D-Galactosamine 6-phosphate (relation type not given).
  WESB_0807 [crr] is linked to N-Acetylmuramic acid 6-phosphate (relation type not given).
  WESB_0807 [crr] is linked to alpha,alpha'-Trehalose 6-phosphate (relation type not given).
  The complex of WESB_2432 [ulaA]/WESB_2437 [ulaA] + ptsN1 + sgaB/sgaB1/WESB_0931 [ulaB] is linked to L-Ascorbate 6-phosphate (relation type not given).
  The complex of WESB_0462 [celB] group + WESB_0460 [celA] + WESB_0466 [celC] is linked to N,N'-Diacetylchitobiose 6'-phosphate/6-Phospho-beta-D-glucosyl-(1,4)-D-glucose (relation type not given).
  ptsI/WESB_1609 [ptsI] activates WESB_1728 [fruB] group (WESB_1728 [fruB], WESB_2126 [ptsH], WESB_0458 [ptsH], WESB_1511 [ptsH]) by phosphorylation.
  WESB_1728 [fruB] group activates fruA group (fruA, WESB_2316 [fruA], WESB_2470 [fruA], WESB_2317 [fruAb], WESB_2318 [fruB], WESB_2424 [fruB]) by phosphorylation.
  D-Glucose is linked to WESB_0807 [crr] (relation type not given).
  D-Mannose is linked to WESB_1272 [manXa] (relation type not given).
  fruB is linked to beta-D-Fructose 1,6-bisphosphate (relation type not given).
  N-Acetyl-D-glucosamine is linked to nagE (relation type not given).
  Maltose/D-Glucose is linked to the complex of WESB_1816 [malX] + WESB_0807 [crr] (relation type not given).
  D-Glucose/D-Glucoside is linked to WESB_1889 [ptsG] (relation type not given).
  Fructoselysine/Glucoselysine is linked to WESB_1269 [gfrD] (relation type not given).
  Sucrose is linked to WESB_2283 [scrA] (relation type not given).
  Arbutin/Salicin is linked to WESB_0143 [bglF] (relation type not given).
  Arbutin/Salicin/Cellobiose is linked to WESB_0807 [crr] (relation type not given).
  D-Galactosamine is linked to WESB_1271 [agaB] (relation type not given).
  Nitrogen is linked to ptsN/WESB_0431 [ptsN] (relation type not given).
  alpha,alpha-Trehalose is linked to WESB_0807 [crr] (relation type not given).
  N-Acetylmuramate is linked to WESB_0807 [crr] (relation type not given).
  Ascorbate is linked to the complex of WESB_2432 [ulaA]/WESB_2437 [ulaA] + ptsN1 + sgaB/sgaB1/WESB_0931 [ulaB] (relation type not given).
  Cellobiose/Chitobiose is linked to the complex of WESB_0462 [celB] group + WESB_0460 [celA] + WESB_0466 [celC] (relation type not given).

[Genes]
  ptsI (WESB_2127): phosphoenolpyruvate protein phosphotransferase [K08483; EC 2.7.3.9]
  WESB_1609: phosphoenolpyruvate protein kinase/PTS system transporter subunit EI [K08483; EC 2.7.3.9]
  WESB_2126: phosphocarrier protein HPr [K02784]
  WESB_0458: PTS system phosphocarrier protein HPr [K02784]
  WESB_1511: phosphocarrier protein HPr [K02784]
  WESB_1889: PTS system glucose subfamily transporter subunit IIA [K20118; EC 2.7.1.199]
  WESB_0807: PTS-dependent enzyme II [K02777; EC 2.7.1.-]
  nagE (WESB_1702): PTS system N-acetylglucosamine-specific transporter subunit IIBC NagE [K02804; EC 2.7.1.193]
  WESB_1816: PTS system, maltose and glucose-specific IIBC component [K02791; EC 2.7.1.199, 2.7.1.208]
  WESB_2283: PTS system transporter subunit IIABC [K02810; EC 2.7.1.211]
  WESB_0143: PTS system beta-glucoside-specific transporter subunit IIABC [K02757; EC 2.7.1.-]
  WESB_1093: PTS system arbutin-like transporter subunit IIC [K02750; EC 2.7.1.208, 2.7.1.-]
  WESB_0466: PTS system transporter subunit IIA [K02759; EC 2.7.1.196, 2.7.1.205]
  WESB_0460: PTS system cellobiose-specific transporter subunit IIB [K02760; EC 2.7.1.196, 2.7.1.205]
  WESB_0462: PTS system cellobiose-specific transporter subunit IIC CelB [K02761]
  WESB_0463: PTS system cellobiose-specific transporter subunit IIC CelB [K02761]
  WESB_1065: PTS system diacetylchitobiose-specific transporter subunit EIIC [K02761]
  WESB_0240: PTS system, cellobiose-specific IIC subunit [K02761]
  WESB_0241: PTS system, cellobiose-specific IIC subunit [K02761]
  WESB_0242: PTS system, cellobiose-specific IIC subunit [K02761]
  WESB_1272: PTS family mannose porter, IIAB component [K02793; EC 2.7.1.191]
  WESB_1269: LOW QUALITY PROTEIN: PTS system mannose-specific IID component [K19509]
  WESB_1271: PTS system sorbose subfamily IIB component [K10984; EC 2.7.1.-]
  ptsN1 (WESB_2434): putative PTS IIA-like nitrogen-regulatory protein PtsN [K02821; EC 2.7.1.194]
  sgaB (WESB_2433): PTS system lactose/cellobiose-specific transporter subunit IIB [K02822; EC 2.7.1.194]
  sgaB1 (WESB_2438): PTS system lactose/cellobiose-specific transporter subunit IIB SgaB [K02822; EC 2.7.1.194]
  WESB_0931: PTS system galactitol-specific transporter subunit IIB [K02822; EC 2.7.1.194]
  WESB_2432: PTS system ascorbate-specific transporter subunit IIC [K03475]
  WESB_2437: PTS system ascorbate-specific transporter subunit IIC [K03475]
  WESB_1728: phosphoenolpyruvate-protein phosphotransferase [K23993; EC 2.7.3.9, 2.7.1.202]
  WESB_2316: PTS system, fructose-specific, IIC component [K02770; EC 2.7.1.202]
  fruA (WESB_2425): putative phosphotransferase system enzyme IIBC [K02770; EC 2.7.1.202]
  WESB_2470: PTS system fructose-specific transporter subunit IIABC [K02770; EC 2.7.1.202]
  WESB_2317: PTS system, fructose-specific, IIB component [K02769; EC 2.7.1.202]
  WESB_2318: PTS system, fructose specific enzyme II, A component [K02768; EC 2.7.1.202]
  WESB_2424: putative phosphotransferase system enzyme IIA [K02768; EC 2.7.1.202]
  fruB (WESB_2471): fructose-1-phosphate kinase [K00882; EC 2.7.1.56]
  WESB_0431: PTS system fructose subfamily transporter subunit IIC [K02806; EC 2.7.1.-]
  ptsN (WESB_2002): PTS system mannitol/fructose-specific transporter subunit IIA domain-containing protein [K02806; EC 2.7.1.-]
